Biotin biosynthesis in Desulfolithobacter dissulfuricans GF1

Genome GCF_025998535.1 (Thermodesulfobacteriota); 6 of 8 orthologous groups present.

- UbiE, Ubiquinone/menaquinone biosynthesis C-methylase UbiE/MenG (COG2226): GF1_RS03040 (WP_267928150.1, 225 aa), GF1_RS09295 (WP_267926257.1, 234 aa), GF1_RS12230 (WP_267926829.1, 247 aa), GF1_RS12285 (WP_267926840.1, 277 aa), GF1_RS13325 (WP_267927044.1, 222 aa), GF1_RS13720 (WP_267927117.1, 242 aa), GF1_RS15950 (WP_267927544.1, 919 aa), GF1_RS16015 (WP_267927556.1, 200 aa)
- BioF, 7-keto-8-aminopelargonate synthetase (COG0156; EC 2.3.1.47): GF1_RS15025 (WP_267927367.1, 390 aa)
  6-carboxyhexanoyl-[ACP] + L-alanine + H(+) = (8S)-8-amino-7-oxononanoate + holo-[ACP] + CO2
- BioA, Adenosylmethionine-8-amino-7-oxononanoate aminotransferase (COG0161; EC 2.6.1.62): GF1_RS14150 (WP_267927199.1, 443 aa)
  (8S)-8-amino-7-oxononanoate + S-adenosyl-L-methionine = S-adenosyl-4-methylsulfanyl-2-oxobutanoate + (7R,8S)-7,8-diammoniononanoate
- BioD, Dethiobiotin synthetase (COG0132; EC 6.3.3.3): GF1_RS15060 (WP_267927374.1, 229 aa)
  (7R,8S)-7,8-diammoniononanoate + CO2 + ATP = (4R,5S)-dethiobiotin + ADP + phosphate + 3 H(+)
- BioB, Biotin synthase (COG0502; EC 2.8.1.6): GF1_RS14135 (WP_267927196.1, 327 aa)
  (4R,5S)-dethiobiotin + (sulfur carrier)-SH + 2 reduced [2Fe-2S]-[ferredoxin] + 2 S-adenosyl-L-methionine = (sulfur carrier)-H + biotin + 2 5'-deoxyadenosine + 2 L-methionine + 2 oxidized [2Fe-2S]-[ferredoxin]
- BirA2, Biotin-protein ligase (COG0340; EC 6.3.4.15): GF1_RS12215 (WP_267926826.1, 299 aa), GF1_RS12830 (WP_267926947.1, 255 aa)
  biotin + L-lysyl-[protein] + ATP = N(6)-biotinyl-L-lysyl-[protein] + AMP + diphosphate + H(+)
Not found in this genome: CypX (COG2124), BioW (COG1424)
